Folate biosynthesis in Megamonas hypermegale NCTC10570

Genome GCF_900187035.1 (Negativicutes); 6 of 9 orthologous groups present.

- FolE2, GTP cyclohydrolase II (COG1469; EC 3.5.4.16): CKV65_RS04880 (WP_027890266.1, 261 aa)
  GTP + H2O = 7,8-dihydroneopterin 3'-triphosphate + formate + H(+)
- NIF3, GTP cyclohydrolase II (COG0327; EC 3.5.4.16): CKV65_RS07685 (WP_036254724.1, 371 aa)
  GTP + H2O = 7,8-dihydroneopterin 3'-triphosphate + formate + H(+)
- FolB, Dihydroneopterin aldolase (COG1539; EC 4.1.2.25): CKV65_RS04060 (WP_036254831.1, 273 aa)
  7,8-dihydroneopterin = 6-hydroxymethyl-7,8-dihydropterin + glycolaldehyde
- FolK, 7,8-dihydro-6-hydroxymethylpterin-pyrophosphokinase (COG0801; EC 2.7.6.3): CKV65_RS04060 (WP_036254831.1, 273 aa)
  6-hydroxymethyl-7,8-dihydropterin + ATP = (7,8-dihydropterin-6-yl)methyl diphosphate + AMP + H(+)
- FolP, Dihydropteroate synthase (COG0294; EC 2.5.1.15): CKV65_RS04065 (WP_027890450.1, 272 aa)
  (7,8-dihydropterin-6-yl)methyl diphosphate + 4-aminobenzoate = 7,8-dihydropteroate + diphosphate
- FolC, Folylpolyglutamate synthase/Dihydrofolate synthase (COG0285; EC 6.3.2.12;EC 6.3.2.17): CKV65_RS06180 (WP_027890348.1, 434 aa)
  7,8-dihydropteroate + L-glutamate + ATP = 7,8-dihydrofolate + ADP + phosphate + H(+); (6S)-5,6,7,8-tetrahydrofolyl-(gamma-L-Glu)(n) + L-glutamate + ATP = (6S)-5,6,7,8-tetrahydrofolyl-(gamma-L-Glu)(n+1) + ADP + phosphate + H(+)
Not found in this genome: FolE (COG0302), PhoA (COG1785), FolA (COG0262)
